FMN biosynthesis in Centipeda periodontii DSM 2778

Class: Cofactor biosynthesis. Proteins placed by automatic annotation (unreviewed entries).

Sub-pathway: FMN from riboflavin (ATP route)
Step 1 of 1: riboflavin kinase (EC 2.7.1.26); FAD synthase (EC 2.7.7.2). Genes: ribF (HMPREF9081_1366, F5RM80)
  riboflavin + ATP = FMN + ADP + H(+) [RHEA:14357]
  FMN + ATP + H(+) = FAD + diphosphate [RHEA:17237]
